A KEGG organism pathway
Organism: Diprion similis (Eukaryotes > Animals > Insects > Hymenoptera)
The steps and any description are KEGG's general ones. This genome's genes are matched to them by orthology.

[Reaction sequence 1]
Step 1: L-Ornithine <=> L-Glutamate 5-semialdehyde. L-Ornithine + 2-Oxoglutarate <=> L-Glutamate 5-semialdehyde + L-Glutamate (R00667, EC 2.6.1.13). Catalysed by ornithine--oxo-acid transaminase: Oat (124413140), 124413161.
Step 2: L-Glutamate 5-semialdehyde <=> (S)-1-Pyrroline-5-carboxylate. L-Glutamate 5-semialdehyde <=> (S)-1-Pyrroline-5-carboxylate + H2O (R03314). Non-enzymatic.
Step 3: (S)-1-Pyrroline-5-carboxylate <=> L-Proline. L-Proline + NAD+ <=> (S)-1-Pyrroline-5-carboxylate + NADH + H+ (R01248, EC 1.5.1.2). Catalysed by pyrroline-5-carboxylate reductase: 124408018, 124411314. Alternatively: L-Proline + NADP+ <=> (S)-1-Pyrroline-5-carboxylate + NADPH + H+ (R01251, EC 1.5.1.2). Catalysed by pyrroline-5-carboxylate reductase: 124408018, 124411314.
Step 4: L-Proline => (S)-1-Pyrroline-5-carboxylate. L-Proline + Quinone <=> (S)-1-Pyrroline-5-carboxylate + Hydroquinone (R01253, EC 1.5.5.2). Catalysed by proline dehydrogenase: slgA (124407364).

[Reaction sequence 2]
Step 1: L-Glutamate => L-Glutamyl 5-phosphate. ATP + L-Glutamate <=> ADP + L-Glutamyl 5-phosphate (R00239, EC 2.7.2.11). Catalysed by delta-1-pyrroline-5-carboxylate synthetase: P5CS (124412992).
Step 2: L-Glutamyl 5-phosphate => L-Glutamate 5-semialdehyde. L-Glutamate 5-semialdehyde + Orthophosphate + NADP+ <=> L-Glutamyl 5-phosphate + NADPH + H+ (R03313, EC 1.2.1.41). Catalysed by delta-1-pyrroline-5-carboxylate synthetase: P5CS.
Step 3: L-Glutamate 5-semialdehyde <=> (S)-1-Pyrroline-5-carboxylate. L-Glutamate 5-semialdehyde <=> (S)-1-Pyrroline-5-carboxylate + H2O (R03314). Non-enzymatic.
Step 4: (S)-1-Pyrroline-5-carboxylate <=> L-Proline. Reaction R01251 (124408018, 124411314), as in step 3 of reaction sequence 1.

[Reaction sequence 3]
Step 1: L-Arginine => L-Ornithine. L-Arginine + H2O <=> L-Ornithine + Urea (R00551, EC 3.5.3.1). Catalysed by arginase: arg (124412878).
Step 2: L-Ornithine => Putrescine. L-Ornithine <=> Putrescine + CO2 (R00670, EC 4.1.1.17). Catalysed by ornithine decarboxylase: 124406150, 124406166, 124416547.

[Reaction sequence 4 (genes listed for only part of it)]
Step 1: Putrescine => N-Acetylputrescine. Reaction R01156. No gene is listed for this step.
Step 2: N-Acetylputrescine => N4-Acetylaminobutanal. N-Acetylputrescine + H2O + Oxygen <=> N4-Acetylaminobutanal + Ammonia + Hydrogen peroxide (R04025, EC 1.4.3.4). Catalysed by monoamine oxidase: 124404785.
Step 3: N4-Acetylaminobutanal => 4-Acetamidobutanoate. N4-Acetylaminobutanal + NAD+ + H2O <=> 4-Acetamidobutanoate + NADH + H+ (R05050, EC 1.2.1.3). Catalysed by aldehyde dehydrogenase (NAD+): 124406602, 124407418.
Step 4: 4-Acetamidobutanoate => 4-Aminobutanoate. Reaction R01987. No gene is listed for this step.

[Further reactions]
S-Adenosylmethioninamine + Putrescine => Spermidine. S-Adenosylmethioninamine + Putrescine <=> 5'-Methylthioadenosine + Spermidine (R01920, EC 2.5.1.16). Catalysed by spermidine synthase: SpdS (124409917).
L-Glutamate 5-semialdehyde => L-Glutamate. L-Glutamate 5-semialdehyde + NADP+ + H2O <=> L-Glutamate + NADPH + H+ (R13148, EC 1.2.1.88). Catalysed by 1-pyrroline-5-carboxylate dehydrogenase: P5CDh1 (124408633).
L-Arginine => L-Arginine phosphate. ATP + L-Arginine <=> ADP + L-Arginine phosphate (R00554, EC 2.7.3.3). Catalysed by arginine kinase: 124404137, Argk1 (124411294).
L-Arginine => N(omega)-Hydroxyarginine. L-Arginine + Oxygen + NADPH + H+ <=> N(omega)-Hydroxyarginine + NADP+ + H2O (R00558, EC 1.14.13.39). Catalysed by nitric-oxide synthase, brain: Nos (124404790).
N(omega)-Hydroxyarginine => Nitric oxide. NADPH + 2 N(omega)-Hydroxyarginine + 2 Oxygen + H+ <=> NADP+ + 2 Nitric oxide + 2 L-Citrulline + 2 H2O (R00111, EC 1.14.13.39). Catalysed by nitric-oxide synthase, brain: Nos.
4-Aminobutanoate => Homocarnosine. Homocarnosine + H2O <=> 4-Aminobutanoate + L-Histidine (R01992, EC 3.4.13.18). Catalysed by cytosolic nonspecific dipeptidase: Cndp2 (124404772), 124406381.
4-Aminobutyraldehyde => 4-Aminobutanoate. 4-Aminobutyraldehyde + NADP+ + H2O <=> 4-Aminobutanoate + NADPH + H+ (R01986, EC 1.2.1.3). Catalysed by aldehyde dehydrogenase (NAD+): 124406602, 124407418.
4-Aminobutyraldehyde => 4-Aminobutanoate. 4-Aminobutyraldehyde + NAD+ + H2O <=> 4-Aminobutanoate + NADH + H+ (R02549, EC 1.2.1.3). Catalysed by aldehyde dehydrogenase (NAD+): 124406602, 124407418.
S-Adenosylmethioninamine + Spermidine => Spermine. S-Adenosylmethioninamine + Spermidine <=> 5'-Methylthioadenosine + Spermine (R02869, EC 2.5.1.22). Catalysed by spermine synthase: Sms (124415868).
Spermine => Spermidine. Spermine + Oxygen + H2O <=> Spermidine + 3-Aminopropanal + Hydrogen peroxide (R09076, EC 1.5.3.16). Catalysed by spermine oxidase: 124405621, 124413677.
L-Glutamate 5-semialdehyde => L-Glutamate. L-Glutamate 5-semialdehyde + NAD+ + H2O <=> L-Glutamate + NADH + H+ (R00245, EC 1.2.1.88). Catalysed by 1-pyrroline-5-carboxylate dehydrogenase: P5CDh1.
(S)-1-Pyrroline-5-carboxylate => L-Glutamate. (S)-1-Pyrroline-5-carboxylate + NAD+ + 2 H2O <=> L-Glutamate + NADH + H+ (R00707, EC 1.2.1.88). Catalysed by 1-pyrroline-5-carboxylate dehydrogenase: P5CDh1.
L-Proline => Hydroxyproline. L-Proline + 2-Oxoglutarate + Oxygen <=> Hydroxyproline + Succinate + CO2 (R01252, EC 1.14.11.2). Catalysed by prolyl 4-hydroxylase: PH4alphaEFB (124410639).
L-1-Pyrroline-3-hydroxy-5-carboxylate => Hydroxyproline. Hydroxyproline + NAD+ <=> L-1-Pyrroline-3-hydroxy-5-carboxylate + NADH + H+ (R03291, EC 1.5.1.2). Catalysed by pyrroline-5-carboxylate reductase: 124408018, 124411314.
L-1-Pyrroline-3-hydroxy-5-carboxylate => Hydroxyproline. Hydroxyproline + NADP+ <=> L-1-Pyrroline-3-hydroxy-5-carboxylate + NADPH + H+ (R03293, EC 1.5.1.2). Catalysed by pyrroline-5-carboxylate reductase: 124408018, 124411314.
L-4-Hydroxyglutamate semialdehyde => L-erythro-4-Hydroxyglutamate. L-erythro-4-Hydroxyglutamate + NADH + H+ <=> L-4-Hydroxyglutamate semialdehyde + NAD+ + H2O (R05051, EC 1.2.1.88). Catalysed by 1-pyrroline-5-carboxylate dehydrogenase: P5CDh1.
L-erythro-4-Hydroxyglutamate => (4R)-4-Hydroxy-2-oxoglutarate. L-erythro-4-Hydroxyglutamate + 2-Oxoglutarate <=> (4R)-4-Hydroxy-2-oxoglutarate + L-Glutamate (R05052, EC 2.6.1.1). Catalysed by aspartate aminotransferase, cytoplasmic: Got1 (124409662); aspartate aminotransferase, mitochondrial: Got2 (124404857), 124411227, 124411228.
L-1-Pyrroline-3-hydroxy-5-carboxylate => L-erythro-4-Hydroxyglutamate. L-1-Pyrroline-3-hydroxy-5-carboxylate + NAD+ + 2 H2O <=> L-erythro-4-Hydroxyglutamate + NADH + H+ (R04444, EC 1.2.1.88). Catalysed by 1-pyrroline-5-carboxylate dehydrogenase: P5CDh1.
L-1-Pyrroline-3-hydroxy-5-carboxylate => L-erythro-4-Hydroxyglutamate. L-1-Pyrroline-3-hydroxy-5-carboxylate + NADP+ + 2 H2O <=> L-erythro-4-Hydroxyglutamate + NADPH + H+ (R04445, EC 1.2.1.88). Catalysed by 1-pyrroline-5-carboxylate dehydrogenase: P5CDh1.
D-Proline => 1-Pyrroline-2-carboxylate. D-Proline + Oxygen <=> 1-Pyrroline-2-carboxylate + Hydrogen peroxide (R02894, EC 1.4.3.3). Catalysed by D-amino-acid oxidase: Daao2 (124413351).

The pathway described above: Arginine and proline metabolism - Diprion similis
KEGG pathway dsm00330
Class: Metabolism > Amino acid metabolism

[Modules complete in this genome]
Polyamine biosynthesis, arginine => ornithine => putrescine (M00134)
Proline biosynthesis, glutamate => proline (M00015)
Proline degradation, proline => glutamate (M00970)
Proline metabolism (M00972)
